23S rRNA modification in Anaerotruncus colihominis VE303-02

Genome GCF_023008305.1 (Clostridia); 7 of 12 orthologous groups present.

- RlmH, 23S rRNA pseudoU1915 N3-methylase RlmH (COG1576; EC 2.1.1.177): K5I23_RS01810 (WP_006874108.1, 160 aa)
- RlmK, 23S rRNA G2069 N7-methylase RlmK or C1962 C5-methylase RlmI (COG1092; EC 2.1.1.264): K5I23_RS08620 (WP_024729564.1, 404 aa), K5I23_RS16010 (WP_006875185.1, 286 aa)
- RlmL, 23S rRNA G2445 N2-methylase RlmL (COG0116; EC 2.1.1.173): K5I23_RS16455 (WP_024730509.1, 384 aa)
- RlmN, 23S rRNA A2503 and tRNA A37 adenine C2-methylase RlmN (COG0820; EC 2.1.1.192): K5I23_RS09735 (WP_006876524.1, 359 aa)
- RlhA, 23S rRNA C2501 and tRNA U34 5'-hydroxylation protein RlhA/YrrN/YrrO (COG0826): K5I23_RS08555 (WP_006876718.1, 692 aa), K5I23_RS11745 (WP_246959592.1, 406 aa)
- RluA, 23S rRNA- or tRNA-specific pseudouridine synthase RluA (COG0564; EC 5.4.99.28;EC 5.4.99.29): K5I23_RS00300 (WP_040342944.1, 321 aa), K5I23_RS16670 (WP_024730536.1, 292 aa), K5I23_RS16725 (WP_006875678.1, 306 aa)
- MrnC, 23S rRNA maturation mini-RNase III (COG1939; EC 3.1.26.-): K5I23_RS15490 (WP_006875309.1, 130 aa)
Not found in this genome: RlmE (COG0293), RlmF (COG3129), RlmJ (COG2961), RlmM (COG2933), YhaM (COG3481)
